# Virion - Ebolavirus, Lyssavirus and Morbillivirus - Teleopsis dalmanni (Malaysian stalk-eyed fly)
KEGG pathway tda03265
Organism: Teleopsis dalmanni (Malaysian stalk-eyed fly) (Eukaryotes > Animals > Insects > Diptera)
Projected from a reference pathway through KEGG orthologs, so not all of it need apply to this organism.
Class: Genetic Information Processing > Information processing in viruses

## Genes
* Npc1a (119661910): NPC intracellular cholesterol transporter 1 isoform X1 [K12385]
* Npc1b (119670323): NPC intracellular cholesterol transporter 1 homolog 1b [K12385]
* 119672115: NPC intracellular cholesterol transporter 1 homolog 1b-like [K12385]
* Fas2 (119670009): fasciclin-2 isoform X1 [K06491]
